# Nutrient uptake > metal homeostasis > iron > chelation-based strategy uptake

Organism: Phyllostachys edulis
Source: MapMan bin assignment (PLAZA 5.0)

Nutrient uptake > metal homeostasis > iron > chelation-based strategy uptake > phytosiderophore biosynthesis (33):
PH02Gene46384, PH02Gene27651, PH02Gene45305, PH02Gene25449, PH02Gene00987, PH02Gene27718, PH02Gene41590, PH02Gene16666, PH02Gene08724, PH02Gene34644, PH02Gene44990, PH02Gene07792, PH02Gene37749, PH02Gene07794, PH02Gene35457, PH02Gene07793, PH02Gene37152, PH02Gene19117, PH02Gene23447, PH02Gene27650, PH02Gene16669, PH02Gene50405, PH02Gene37630, PH02Gene22341, PH02Gene44281,
PH02Gene48986, PH02Gene34068, PH02Gene23472, PH02Gene44988, PH02Gene50098, PH02Gene32031, PH02Gene44989, PH02Gene02628

Nutrient uptake > metal homeostasis > iron > chelation-based strategy uptake > ferric cation-chelator transporter (YSL) (34):
PH02Gene00331, PH02Gene32756, PH02Gene40765, PH02Gene29333, PH02Gene02019, PH02Gene50046, PH02Gene05653, PH02Gene06186, PH02Gene16058, PH02Gene31129, PH02Gene22957, PH02Gene41387, PH02Gene37804, PH02Gene22608, PH02Gene28836, PH02Gene03643, PH02Gene37093, PH02Gene27478, PH02Gene37610, PH02Gene43450, PH02Gene02018, PH02Gene22610, PH02Gene43378, PH02Gene43375, PH02Gene35498,
PH02Gene44952, PH02Gene45692, PH02Gene43373, PH02Gene17471, PH02Gene45323, PH02Gene49833, PH02Gene45694, PH02Gene16059, PH02Gene01746

Identifier: 25.4.2.2
Parent bin: Nutrient uptake > metal homeostasis > iron
Child terms with annotated genes: Nutrient uptake > metal homeostasis > iron > chelation-based strategy uptake > phytosiderophore biosynthesis (33); Nutrient uptake > metal homeostasis > iron > chelation-based strategy uptake > ferric cation-chelator transporter (YSL) (34)
